A KEGG organism pathway
Organism: Jeongeupia wiesaeckerbachi (Prokaryotes > Bacteria > Betaproteobacteria > Jeongeupia)
Projected from a reference pathway through KEGG orthologs, so not all of it need apply to this organism.
Only part of this genome's gene assignments is listed here.

Reactions:
* 1-Hydroxymethylnaphthalene => 1-Naphthaldehyde. 1-Hydroxymethylnaphthalene + NAD+ <=> 1-Naphthaldehyde + NADH + H+ (R06917, EC 1.1.1.1). Catalysed by acetaldehyde dehydrogenase / alcohol dehydrogenase: adhE (R0382_002980).
* (2-Naphthyl)methanol => 2-Naphthaldehyde. (2-Naphthyl)methanol + NAD+ <=> 2-Naphthaldehyde + NADH + H+ (R06927, EC 1.1.1.1). Catalysed by acetaldehyde dehydrogenase / alcohol dehydrogenase: adhE.

The pathway described above: Naphthalene degradation - Jeongeupia wiesaeckerbachi
KEGG pathway jwk00626
Class: Metabolism > Xenobiotics biodegradation and metabolism
